Organism: Aminipila terrae. Proteins placed by automatic annotation (unreviewed entries).

Sub-pathway: D-alanine from L-alanine
Step 1 of 1: alanine racemase (EC 5.1.1.1). Genes: alr (Ami3637_03085, A0A6P1MA48), alr (Ami3637_06855, A0A6P1MJH4)
  L-alanine = D-alanine [RHEA:20249]

Pathway: D-alanine biosynthesis (amino-acid biosynthesis) in Aminipila terrae.
